Organism: Asparagus officinalis
Source: MapMan bin assignment (PLAZA 5.0)

Genes assigned to this bin (1):
- evm.TU.AsparagusV1_08.2972.V1.1

MapMan bin: Cell cycle organisation > DNA replication > maturation > flap structure-specific endonuclease (FEN1)
Identifier: 13.2.4.2
Parent bin: Cell cycle organisation > DNA replication > maturation
